A KEGG organism pathway
Organism: Ciconia boyciana (Oriental stork) (Eukaryotes > Animals > Birds > other Neoaves)
Genes are placed on KEGG's reference pathway by orthology. The organism may not use every step.
Only part of this genome's gene assignments is listed here.

[Reaction sequence 1]
1) D-Fructose 6-phosphate => D-Glucosamine 6-phosphate. L-Glutamine + D-Fructose 6-phosphate <=> L-Glutamate + D-Glucosamine 6-phosphate (R00768, EC 2.6.1.16). Catalysed by glutamine---fructose-6-phosphate transaminase (isomerizing): GFPT1 (140643928), GFPT2 (140656888).
2) D-Glucosamine 6-phosphate => N-Acetyl-D-glucosamine 6-phosphate. Acetyl-CoA + D-Glucosamine 6-phosphate <=> CoA + N-Acetyl-D-glucosamine 6-phosphate (R02058, EC 2.3.1.4). Catalysed by glucosamine-phosphate N-acetyltransferase: GNPNAT1 (140653367).
3) N-Acetyl-D-glucosamine 6-phosphate <=> N-Acetyl-alpha-D-glucosamine 1-phosphate (R08193, EC 5.4.2.3). Catalysed by phosphoacetylglucosamine mutase: PGM3 (140648904).
4) N-Acetyl-alpha-D-glucosamine 1-phosphate => UDP-N-acetyl-alpha-D-glucosamine. UTP + N-Acetyl-alpha-D-glucosamine 1-phosphate <=> Diphosphate + UDP-N-acetyl-alpha-D-glucosamine (R00416, EC 2.7.7.23). Catalysed by UDP-N-acetylglucosamine/UDP-N-acetylgalactosamine diphosphorylase: UAP1 (140654501), UAP1L1 (140661242).

[Reaction sequence 2]
1) alpha-D-Glucose => alpha-D-Glucose 6-phosphate. ATP + alpha-D-Glucose <=> ADP + alpha-D-Glucose 6-phosphate (R01786, EC 2.7.1.1, 2.7.1.2). Catalysed by hexokinase: 140655336; glucokinase: GCK (140643912).
2) alpha-D-Glucose 6-phosphate <=> D-Glucose 1-phosphate. D-Glucose 1-phosphate <=> alpha-D-Glucose 6-phosphate (R00959, EC 5.4.2.2). Catalysed by phosphoglucomutase: PGM1 (140653878); phosphoglucomutase / phosphopentomutase: PGM2 (140652556).
3) D-Glucose 1-phosphate <=> UDP-glucose. UTP + D-Glucose 1-phosphate <=> Diphosphate + UDP-glucose (R00289, EC 2.7.7.9). Catalysed by UTP--glucose-1-phosphate uridylyltransferase: UGP2 (140649726).

[Reaction sequence 3]
1) D-Mannose => D-Mannose 6-phosphate. ATP + D-Mannose <=> ADP + D-Mannose 6-phosphate (R01326, EC 2.7.1.1). Catalysed by hexokinase: 140655336.
2) D-Mannose 6-phosphate <=> D-Mannose 1-phosphate (R01818, EC 5.4.2.8). Catalysed by phosphomannomutase: PMM1 (140654627), PMM2 (140659050).
3) D-Mannose 1-phosphate <=> GDP-mannose. GTP + D-Mannose 1-phosphate <=> Diphosphate + GDP-mannose (R00885, EC 2.7.7.13). Catalysed by mannose-1-phosphate guanylyltransferase: GMPPA (140657582), GMPPB (140658268).

[Reaction sequence 4]
1) alpha-D-Galactose => alpha-D-Galactose 1-phosphate. ATP + alpha-D-Galactose <=> ADP + alpha-D-Galactose 1-phosphate (R01092, EC 2.7.1.6). Catalysed by galactokinase: GALK1 (140660293).
2) alpha-D-Galactose 1-phosphate <=> UDP-alpha-D-galactose. UDP-glucose + alpha-D-Galactose 1-phosphate <=> D-Glucose 1-phosphate + UDP-alpha-D-galactose (R00955, EC 2.7.7.12). Catalysed by UDPglucose--hexose-1-phosphate uridylyltransferase: GALT (140650960).

[Reaction sequence 5 (genes listed for only part of it)]
1) UDP-glucose => UDP-glucuronate. UDP-glucose + H2O + 2 NAD+ <=> UDP-glucuronate + 2 NADH + 2 H+ (R00286, EC 1.1.1.22). Catalysed by UDPglucose 6-dehydrogenase: UGDH (140652223).
2) UDP-glucuronate => UDP-D-xylose. UDP-glucuronate <=> UDP-D-xylose + CO2 (R01384, EC 4.1.1.35). Catalysed by UDP-glucuronate decarboxylase: UXS1 (140646205).
3) UDP-D-xylose <=> UDP-L-arabinose. Reaction R01473.

[Further reactions]
  N-Acetyl-alpha-D-galactosamine 1-phosphate <=> UDP-N-acetyl-D-galactosamine. UTP + N-Acetyl-alpha-D-galactosamine 1-phosphate <=> Diphosphate + UDP-N-acetyl-D-galactosamine (R10183, EC 2.7.7.83). Catalysed by UDP-N-acetylglucosamine/UDP-N-acetylgalactosamine diphosphorylase: UAP1, UAP1L1.
  N-Acetyl-D-glucosamine => N-Acetyl-D-glucosamine 6-phosphate. ATP + N-Acetyl-D-glucosamine <=> ADP + N-Acetyl-D-glucosamine 6-phosphate (R01201, EC 2.7.1.59). Catalysed by N-acetylglucosamine kinase: NAGK (140651789).
  D-Fructose 6-phosphate <=> D-Mannose 6-phosphate. D-Mannose 6-phosphate <=> D-Fructose 6-phosphate (R00772, EC 5.3.1.8). Catalysed by mannose-6-phosphate isomerase: MPI (140655256).
  UDP-glucose <=> UDP-alpha-D-galactose (R00291, EC 5.1.3.2). Catalysed by UDP-glucose 4-epimerase: GALE (140662011).
  L-Fucose 1-phosphate <=> GDP-L-fucose. GTP + L-Fucose 1-phosphate <=> Diphosphate + GDP-L-fucose (R01951, EC 2.7.7.30). Catalysed by fucose-1-phosphate guanylyltransferase: FPGT (140654227).
  Chitin => N-Acetyl-D-glucosamine. Chitin + H2O <=> N-Acetyl-D-glucosamine + Chitin (R01206, EC 3.2.1.14). Catalysed by chitinase: 140643193.
  N-Acetyl-D-glucosamine <=> N-Acetyl-D-mannosamine (R01207, EC 5.1.3.8). Catalysed by N-acylglucosamine 2-epimerase: RENBP (140645497).
  N-Acetyl-D-mannosamine => N-Acetyl-D-mannosamine 6-phosphate. ATP + N-Acetyl-D-mannosamine <=> ADP + N-Acetyl-D-mannosamine 6-phosphate (R02705, EC 2.7.1.60). Catalysed by bifunctional UDP-N-acetylglucosamine 2-epimerase / N-acetylmannosamine kinase: GNE (140651029).
  N-Acetyl-D-glucosamine 6-phosphate => D-Glucosamine 6-phosphate. N-Acetyl-D-glucosamine 6-phosphate + H2O <=> D-Glucosamine 6-phosphate + Acetate (R02059, EC 3.5.1.25). Catalysed by N-acetylglucosamine-6-phosphate deacetylase: AMDHD2 (140659046).
  D-Glucosamine => D-Glucosamine 6-phosphate. ATP + D-Glucosamine <=> ADP + D-Glucosamine 6-phosphate (R01961, EC 2.7.1.1). Catalysed by hexokinase: 140655336.
  Chitin => Chitobiose. Chitin + H2O <=> Chitobiose + Chitin (R02334, EC 3.2.1.14). Catalysed by chitinase: 140643193.
  Chitobiose => N-Acetyl-D-glucosamine. Chitobiose + H2O <=> 2 N-Acetyl-D-glucosamine (R00022, EC 3.2.1.52). Catalysed by hexosaminidase: HEXB (140650442), HEXA (140655937).
  alpha-D-Glucose 6-phosphate <=> beta-D-Fructose 6-phosphate (R02740, EC 5.3.1.9). Catalysed by glucose-6-phosphate isomerase: GPI (140656815).
  alpha-D-Glucose 6-phosphate <=> D-Fructose 6-phosphate (R13199, EC 5.3.1.9). Catalysed by glucose-6-phosphate isomerase: GPI.
  D-Fructose => D-Fructose 6-phosphate. ATP + D-Fructose <=> ADP + D-Fructose 6-phosphate (R00760, EC 2.7.1.1). Catalysed by hexokinase: 140655336.
  N-Acetyl-D-galactosamine => N-Acetyl-alpha-D-galactosamine 1-phosphate. N-Acetyl-D-galactosamine + ATP <=> N-Acetyl-alpha-D-galactosamine 1-phosphate + ADP (R08967, EC 2.7.1.157). Catalysed by N-acetylgalactosamine kinase: GALK2 (140655785).

Name of this pathway: Amino sugar and nucleotide sugar metabolism - Ciconia boyciana (Oriental stork)
KEGG pathway cboy00520
Class: Metabolism > Glycan biosynthesis and metabolism

[Modules complete in this genome]
  UDP-Glc biosynthesis, Glc => UDP-Glc (M00549)
  UDP-Gal biosynthesis, Gal => UDP-Gal (M00554)
  UDP-GlcNAc biosynthesis, eukaryotes, Fru-6P => UDP-GlcNAc (M00892)
  UDP-GlcNAc biosynthesis, GlcNAc => UDP-GlcNAc (M01003)
  GDP-Man biosynthesis, Man => GDP-Man (M01015)
  GDP-Man biosynthesis, Fru-6P => GDP-Man (M01000)
